# Rbm4
Organism: Mus musculus (translated from human by orthology)
Identifier: Q8C7Q4
Protein name: RNA-binding protein 4

Regulation collected from pathway and interaction resources:
Atm (Serine-protein kinase ATM) acts on Rbm4 [SPIKE; PMID 17525332]
Myc (Myc proto-oncogene protein) activates Rbm4 [SPIKE; PMID 17093053]
Signalling regulators without a cited paper, each acts on Rbm4: Aurkb, Chek1 [HPRD, PhosphoSite, iPTMnet, phosphoELM]
Phosphorylation at Ser306 by Srpk1 [HPRD, PhosphoSite]
Binding partners, no direction known: Cftr [HINT, IntAct; PMID 29924966, 35156780]; Ep300 [HPRD, SPIKE; PMID 11443112, 16713569]; Hnrnpk [HINT, IntAct; PMID 26871637, 35271311]; Ncoa6 [HPRD, SPIKE; PMID 11443112, 16713569]; Parp1 [HPRD, SPIKE; PMID 11443112, 16713569]; Qki [HPRD, SPIKE; PMID 16713569]; Tarbp2 [HPRD, Lit-BM-17, SPIKE; PMID 11443112, 16713569]; Xrcc5 [HPRD, SPIKE; PMID 11443112, 16713569]